Organism: Lolium perenne
Source: MapMan bin assignment (PLAZA 5.0)

Genes assigned to this bin (5):
V3.Lp_chr1_0G16760 V3.Lp_chr2_0G21636 V3.Lp_chr2_0G7602 V3.Lp_chr3_0G19080 V3.Lp_chr6_0G6190

MapMan bin: Protein biosynthesis > translation initiation > Pre-Initiation Complex (PIC) module > eIF1 PIC assembly factor activity > assembly factor (eIF1)
Identifier: 17.4.1.1.1
Parent bin: Protein biosynthesis > translation initiation > Pre-Initiation Complex (PIC) module > eIF1 PIC assembly factor activity
